Thiamine diphosphate biosynthesis in Grallaria varia

Class: Cofactor biosynthesis. Proteins placed by automatic annotation (unreviewed entries).

Sub-pathway: thiamine diphosphate from thiamine
Step 1 of 1. Genes: Tpk1 (GRAVAR_R11268, A0A7K8ZG44)
  thiamine + UTP = thiamine diphosphate + UMP + H(+) [RHEA:79423]
